# Phagosome - Kwoniella bestiolae
KEGG pathway kbi04145
Organism: Kwoniella bestiolae (Eukaryotes > Fungi > Basidiomycetes > Tremellomycetes)
Derived from the reference map by orthology, which does not show that the pathway is active here.
Class: Cellular Processes > Transport and catabolism

Phagocytosis is the process of taking in relatively large particles by a cell, and is a central mechanism in the tissue remodeling, inflammation, and defense against infectious agents. A phagosome is formed when the specific receptors on the phagocyte surface recognize ligands on the particle surface. After formation, nascent phagosomes progressively acquire digestive characteristics. This maturation of phagosomes involves regulated interaction with the other membrane organelles, including recycling endosomes, late endosomes and lysosomes. The fusion of phagosomes and lysosomes releases toxic products that kill most bacteria and degrade them into fragments. However, some bacteria have strategies to escape the bactericidal mechanisms associated with phagocytosis and survive within host phagocytes.

[Interactions and regulation (reference wiring, genes placed by orthology)]
- The complex of I302_108379 + I302_103818 binds the complex of I302_105053 + I302_104396.
- I302_105053 binds I302_104396.

[Genes]
- I302_105107 (30212793): (RefSeq) uncharacterized protein [K00914; EC 2.7.1.137]
- I302_104428 (30207532): (RefSeq) uncharacterized protein [K00921; EC 2.7.1.150]
- I302_106678 (30210459): (RefSeq) uncharacterized protein [K00921; EC 2.7.1.150]
- I302_100399 (30208172): (RefSeq) uncharacterized protein [K01379; EC 3.4.23.5]
- I302_102800 (30205894): V-type H+-transporting ATPase subunit H [K02144]
- I302_108970 (30212510): (RefSeq) V-type proton ATPase catalytic subunit A isoform 2 [K02145; EC 7.1.2.2]
- I302_103374 (30206474): V-type H+-transporting ATPase subunit d [K02146]
- I302_108356 (30211670): V-type H+-transporting ATPase subunit B [K02147]
- I302_102182 (30205268): V-type H+-transporting ATPase subunit C [K02148]
- I302_107880 (30210777): V-type H+-transporting ATPase subunit D [K02149]
- I302_101993 (30205076): V-type H+-transporting ATPase subunit E [K02150]
- I302_101200 (30208972): V-type H+-transporting ATPase subunit F [K02151]
- I302_101604 (30204684): V-type H+-transporting ATPase subunit G [K02152]
- I302_106253 (30209776): V-type H+-transporting ATPase subunit e [K02153]
- I302_106517 (30210622): V-type H+-transporting ATPase subunit a [K02154]
- I302_103585 (30206685): V-type H+-transporting ATPase 16kDa proteolipid subunit [K02155]
- I302_106062 (30209586): V-type H+-transporting ATPase 16kDa proteolipid subunit [K02155]
- I302_100137 (30207912): V-type H+-transporting ATPase 21kDa proteolipid subunit [K03661]
- I302_102667 (30205760): Ras-related C3 botulinum toxin substrate 1 [K04392]
- I302_104271 (30207378): Ras-related C3 botulinum toxin substrate 1 [K04392]
- I302_106772 (30210361): dynactin 1 [K04648]
- I302_103266 (30206364): actin beta/gamma 1 [K05692]
- I302_105735 (30209254): protein transport protein SEC61 subunit gamma and related proteins [K07342]
- I302_105053 (30213272): tubulin alpha [K07374]
- I302_104396 (30207501): tubulin beta [K07375]
- I302_103818 (30206922): (RefSeq) uncharacterized protein [K07897; EC 3.6.5.2]
- I302_108675 (30212209): calnexin [K08054]
- I302_103744 (30206846): (RefSeq) uncharacterized protein [K08333; EC 2.7.11.1]
- I302_104372 (30207479): beclin [K08334]
- I302_107991 (30212043): ubiquitin-like protein ATG12 [K08336]
- I302_100738 (30208511): ubiquitin-like modifier-activating enzyme ATG7 [K08337]
- I302_100488 (30208260): autophagy-related protein 5 [K08339]
- I302_101516 (30204599): GABA(A) receptor-associated protein [K08341]
- I302_103957 (30207062): cysteine protease ATG4 [K08342; EC 3.4.22.-]
- I302_103830 (30206932): ubiquitin-like-conjugating enzyme ATG3 [K08343]
- I302_101342 (30204424): syntaxin 18 [K08492]
- I302_105916 (30209439): vesicle-associated membrane protein 7 [K08515]
- I302_106648 (30210489): vesicle transport protein SEC22 [K08517]
- I302_107133 (30210000): protein transport protein SEC61 subunit beta [K09481]
- I302_102055 (30205139): cation-dependent mannose-6-phosphate receptor [K10089]
- I302_108379 (30211646): dynein cytoplasmic 1 intermediate chain [K10415]
- I302_101551 (30204634): dynein light chain LC8-type [K10418]
- I302_101938 (30205021): dynactin 4 [K10426]
- I302_106044 (30209568): dynactin 5 [K10427]
- I302_105249 (30212936): dynactin 6 [K10428]
- I302_105546 (30213228): protein transport protein SEC61 subunit alpha [K10956]
- I302_107696 (30210964): hepatocyte growth factor-regulated tyrosine kinase substrate [K12182]
- I302_105772 (30209293): centractin [K16575]
- I302_108747 (30212283): actin-related protein 10 [K16576]
- I302_107585 (30211074): Rab5 GDP/GTP exchange factor [K20131]
- I302_107004 (30210133): vacuolar protein sorting-associated protein 11 [K20179]
- I302_105435 (30213115): vacuolar protein sorting-associated protein 16 [K20180]
- I302_102024 (30205107): vacuolar protein sorting-associated protein 18 [K20181]
- I302_108822 (30212360): vacuolar protein sorting-associated protein 33A [K20182]
- I302_102217 (30205306): Vam6/Vps39-like protein vacuolar protein sorting-associated protein 39 [K20183]
- I302_108270 (30211762): vacuolar protein sorting-associated protein 41 [K20184]
- I302_100598 (30208371): vacuolar fusion protein MON1 [K20195]
- I302_105384 (30213065): UV radiation resistance-associated gene protein [K21249]
- I302_100673 (30208447): NADPH oxidase 2 [K21421; EC 1.-.-.-]
